LOC105156158 targets (part 1 of 3)
Sesamum indicum, PlantRegMap

Product: protein BASIC PENTACYSTEINE1-like
Method: promoter scan with the factor's binding motif, no further support

Genes with the motif in their promoter (6147):
LOC105178638, LOC105155378, LOC105159061, LOC105175666, LOC105178184, LOC105175431, LOC105173933, LOC105164842, LOC105174589, LOC105157152, LOC105166683, LOC105159276, LOC105157976, LOC105157912, LOC105164309, LOC105160989, LOC105156039, LOC105178886, LOC105171563, LOC105161685, LOC105167434, LOC105169639, LOC105168140, LOC105171426, LOC105159833,
LOC105166472, LOC105157346, LOC105177732, LOC105162397, LOC105175064, LOC105178658, LOC105180075, LOC105156301, LOC105162887, LOC105166844, LOC105165785, LOC105176875, LOC105162125, LOC105159561, LOC105174320, LOC105157886, LOC105156552, LOC105157206, LOC105159729, LOC105170953, LOC105178248, LOC105162949, LOC105163535, LOC105178726, LOC105166873,
LOC105159608, LOC105158235, LOC105178566, LOC105170720, LOC105166565, LOC105176614, LOC105165576, LOC105170545, LOC105175399, LOC105157939, LOC105170172, LOC105170999, LOC105178379, LOC105164774, LOC105174107, LOC105172581, LOC105166455, LOC105176828, LOC105164167, LOC105166345, LOC105161832, LOC105179085, LOC105167603, LOC105160527, LOC105156428,
LOC105173899, LOC105176159, LOC105170624, LOC105168944, LOC105172110, LOC105165418, LOC105155557, LOC105167366, LOC105159377, LOC105160161, LOC105174035, LOC105167166, LOC105177317, LOC105158794, LOC105166255, LOC105156159, LOC105179972, LOC105167903, LOC105156546, LOC105168238, LOC105163899, LOC105173929, LOC105169055, LOC105163262, LOC105162950,
LOC105159682, LOC105179438, LOC105166530, LOC105171972, LOC105160475, LOC105173983, LOC105162341, LOC105171355, LOC105165506, LOC105169576, LOC105171595, LOC105155392, LOC105163649, LOC105177284, LOC105173896, LOC105163793, LOC105171504, LOC105170385, LOC105173449, LOC105173020, LOC105167893, LOC105156033, LOC105178869, LOC105176047, LOC105165818,
LOC105172656, LOC105167664, LOC105177326, LOC105161175, LOC105159256, LOC105160041, LOC105165738, LOC105162722, LOC105171338, LOC105159468, LOC105172941, LOC105178962, LOC105163942, LOC105155403, LOC105168432, LOC105179758, LOC105167432, LOC105171169, LOC105177032, LOC105157997, LOC105176516, LOC105179653, LOC105174458, LOC105156104, LOC105165495,
LOC105174289, LOC105174041, LOC105178078, LOC105179410, LOC105159702, LOC105171768, LOC105161240, LOC105178233, LOC105160007, LOC105173221, LOC105169766, LOC105158287, LOC105173352, LOC105179822, LOC105176761, LOC105174673, LOC105167881, LOC105161648, LOC105163238, LOC105178660, LOC105160168, LOC105168218, LOC105162123, LOC105155712, LOC105173018,
LOC105173655, LOC105170730, LOC105157324, LOC105178295, LOC105159385, LOC105167575, LOC105157349, LOC105168689, LOC105155632, LOC105176280, LOC105164369, LOC105163320, LOC105159165, LOC105177500, LOC105167665, LOC105158853, LOC105169503, LOC105164424, LOC105167936, LOC105158424, LOC105161692, LOC105176926, LOC105167388, LOC105172584, LOC105155534,
LOC105164144, LOC105163941, LOC105168837, LOC105173659, LOC105177067, LOC105165637, LOC105155844, LOC105157695, LOC105161662, LOC105169431, LOC105158170, LOC105177520, LOC105170794, LOC105174701, LOC105159472, LOC105160987, LOC105176401, LOC105163722, LOC105162621, LOC105155490, LOC105159930, LOC105179113, LOC105177617, LOC105159134, LOC105162508,
LOC105174595, LOC105155876, LOC105179602, LOC105166262, LOC105174723, LOC105176272, LOC105164924, LOC105157247, LOC105178880, LOC105170153, LOC105170612, LOC105158641, LOC105178382, LOC105168687, LOC105177821, LOC105155847, LOC105160008, LOC105176408, LOC105170508, LOC105172819, LOC105163967, LOC105164988, LOC105168281, LOC105158486, LOC105168251,
LOC105173167, LOC105164598, LOC105173369, LOC105169910, LOC105170926, LOC105157589, LOC105177402, LOC105158026, LOC105176866, LOC105155386, LOC105156201, LOC105172152, LOC105172096, LOC105168380, LOC105171432, LOC105163113, LOC105163133, LOC105175795, LOC105174700, LOC105163399, LOC105179082, LOC105173695, LOC105164548, LOC105171704, LOC105156574,
LOC105177681, LOC105166332, LOC105164331, LOC105156314, LOC105163164, LOC105167422, LOC105170411, LOC105160440, LOC105157507, LOC105171363, LOC105176480, LOC105168981, LOC105170158, LOC105157337, LOC105177565, LOC105155724, LOC105174374, LOC105155188, LOC105164169, LOC105171983, LOC105159337, LOC105171639, LOC105168901, LOC105161322, LOC105157754,
LOC105158252, LOC105161709, LOC105170922, LOC105164277, LOC105176485, LOC105170439, LOC105159829, LOC105167026, LOC105159007, LOC105178052, LOC105170402, LOC105174443, LOC105179857, LOC105159621, LOC105155838, LOC105161631, LOC105158964, LOC105170647, LOC105156734, LOC105179468, LOC105162430, LOC105172302, LOC105156697, LOC105173204, LOC105161448,
LOC105159984, LOC105164573, LOC105161168, LOC105173245, LOC105166741, LOC105164807, LOC105170611, LOC105172893, LOC105175247, LOC105160774, LOC105165542, LOC105178257, LOC105175828, LOC105171489, LOC105159487, LOC105178296, LOC105156241, LOC105170490, LOC105169809, LOC105156187, LOC105169675, LOC105176340, LOC105155785, LOC105173050, LOC105170963,
LOC105167591, LOC105161972, LOC105163451, LOC105160250, LOC105178584, LOC105161831, LOC105170345, LOC105170184, LOC105170567, LOC105167407, LOC105173577, LOC105176642, LOC105156416, LOC105179288, LOC105161167, LOC105161697, LOC105167988, LOC105173805, LOC105177572, LOC105162741, LOC105166947, LOC105164068, LOC105172995, LOC105156288, LOC105178486,
LOC105164684, LOC105170860, LOC105157687, LOC105172375, LOC105173565, LOC105177612, LOC105157320, LOC105156800, LOC105170539, LOC105166158, LOC105169772, LOC105157793, LOC105179379, LOC105178125, LOC105178077, LOC105179364, LOC105169961, LOC105163166, LOC105174876, LOC105176168, LOC105179873, LOC105162343, LOC105175505, LOC105159615, LOC105173370,
LOC105159060, LOC105167694, LOC105158095, LOC105162137, LOC105161217, LOC105162645, LOC105158386, LOC105180283, LOC105158831, LOC105162499, LOC105166088, LOC105160685, LOC105166944, LOC105174053, LOC105159666, LOC105155999, LOC105172795, LOC105178446, LOC105178533, LOC105156585, LOC105166121, LOC105164662, LOC105176936, LOC105175358, LOC105169685,
LOC105171154, LOC105174506, LOC105172557, LOC105160880, LOC105164318, LOC105170264, LOC105177399, LOC105164930, LOC105162374, LOC105161389, LOC105173073, LOC105156185, LOC105165166, LOC105174101, LOC105163008, LOC105164403, LOC105178578, LOC105168411, LOC105165608, LOC105159078, LOC105176161, LOC105178177, LOC105177882, LOC105175152, LOC105177226,
LOC105155854, LOC105168866, LOC105161822, LOC105157058, LOC105166503, LOC105167460, LOC105173111, LOC105155443, LOC105176743, LOC105159297, LOC105177994, LOC105168844, LOC105160210, LOC105178856, LOC105166256, LOC105161022, LOC105180142, LOC105157245, LOC105155279, LOC105178878, LOC105165007, LOC105162895, LOC105164345, LOC105157901, LOC105164768,
LOC105169564, LOC105166653, LOC105165730, LOC105172433, LOC105157978, LOC105157018, LOC105160205, LOC105159026, LOC105171259, LOC105157360, LOC105167194, LOC105159108, LOC105174444, TRNAL-AAG, LOC105174512, LOC105164007, LOC105179078, LOC105161883, LOC105156309, LOC105170721, LOC105169506, LOC105158419, LOC105160360, LOC105159637, LOC105164994,
LOC105171713, LOC105177109, LOC105164729, LOC105158652, LOC105170096, LOC105161465, LOC105157493, LOC105156304, LOC105179861, LOC105168144, LOC105172648, LOC105179019, LOC105170514, LOC105169480, LOC105166593, LOC105161060, LOC105169138, LOC105177324, LOC105177335, LOC105177556, LOC105168801, LOC105172137, LOC105159167, LOC105175395, LOC105159873,
LOC105165168, LOC105156189, LOC105161573, LOC105155468, LOC105177253, LOC105179881, LOC105171411, LOC105157526, LOC105164614, LOC105178494, LOC105163107, LOC105170908, LOC105169153, LOC105159212, LOC105167389, LOC105177863, LOC105163551, LOC105161665, LOC105169880, LOC105172480, LOC105175352, LOC105160748, LOC105155846, LOC105165156, LOC105170560,
LOC105171245, LOC105172415, LOC105177294, LOC105168598, LOC105161578, LOC105167264, LOC105156199, LOC105157002, LOC105172513, LOC105169750, LOC105161538, LOC105178661, LOC105179894, LOC105165673, LOC105177111, LOC105171307, LOC105156029, LOC105176370, LOC105177643, LOC105160329, LOC105175213, LOC105160449, LOC105156949, LOC105171917, LOC105170122,
LOC105167655, LOC105167901, LOC105170191, LOC105160688, LOC105163588, LOC105176037, LOC105170600, LOC105177236, LOC105177586, LOC105173265, LOC105172485, LOC105157155, LOC105161494, LOC105165441, LOC105166500, LOC105161328, LOC105155559, LOC105177801, LOC105175428, LOC105156541, LOC105172630, LOC105173384, LOC105163028, LOC105173106, LOC105155781,
LOC105178081, LOC105175683, LOC105159634, LOC105177587, LOC105175051, LOC105162654, LOC105179156, LOC105169234, LOC105176694, LOC105166678, LOC105179474, LOC105172304, LOC105171026, LOC105161028, LOC105159025, LOC105169109, LOC105175539, LOC105176399, LOC105168428, LOC105158308, LOC105168660, LOC105164137, LOC105172905, LOC105169090, LOC105158773,
LOC105158394, LOC105156572, LOC105158981, LOC105180019, LOC105162457, LOC105169189, LOC105165078, LOC105174927, LOC105173475, LOC105169995, LOC105164314, LOC105162948, LOC105169773, LOC105175032, LOC105164115, LOC105171094, LOC105165433, LOC105176244, LOC105155745, LOC105173123, LOC105171438, LOC105164543, LOC105176209, LOC105179580, LOC105156123,
LOC105170162, LOC105171642, LOC105166027, LOC105168725, LOC105169780, LOC105161922, LOC105169665, LOC105165709, LOC105178667, LOC105156632, LOC105170947, LOC105160182, LOC105160117, LOC105165357, LOC105171050, LOC105162816, LOC105164827, LOC105160229, LOC105171648, LOC105162904, LOC105161588, LOC105168747, LOC105174572, LOC105171285, LOC105172564,
LOC105163230, LOC105155528, LOC105165632, LOC105163405, LOC105165169, LOC105174756, LOC105156260, LOC105168748, LOC105171653, LOC105161793, LOC105175955, LOC105167630, LOC105164468, LOC105167070, LOC105165424, LOC105167188, LOC105178938, LOC105167047, LOC105157708, LOC105174162, LOC105162390, LOC105170884, LOC105179220, LOC105159484, LOC105170379,
LOC105173880, LOC105156218, LOC105173887, LOC105177026, LOC105179044, LOC105164791, LOC105166098, LOC105174801, LOC105161094, LOC105163079, LOC105166000, LOC105165538, LOC105175782, LOC105165787, LOC105174823, LOC105170061, LOC105177446, LOC105168064, LOC105160677, LOC105163679, LOC105164024, LOC105161409, LOC105158906, LOC105177855, LOC105159686,
LOC105165710, LOC105158499, LOC105172509, LOC105159022, LOC105171119, LOC105170991, LOC105156381, LOC105177926, LOC105170479, LOC105164053, LOC105169045, LOC105162051, LOC105177450, LOC105174235, LOC105174851, LOC105175852, LOC105162417, LOC105155912, LOC105169507, LOC105171412, LOC105171072, LOC105164213, LOC105175738, LOC105170199, LOC105178260,
LOC105177816, LOC105165691, LOC105157094, LOC105155807, LOC105179706, LOC105167923, LOC105163723, LOC105179594, LOC105172567, LOC105160202, LOC105177805, LOC105160262, LOC105174428, LOC105170133, LOC105159768, LOC105179313, LOC105163081, LOC105169007, LOC105162661, LOC105156815, LOC105171484, LOC105164620, LOC105156809, LOC105161360, LOC105179334,
LOC105162453, LOC105176549, LOC105166360, LOC105174186, LOC105158038, LOC105169364, LOC105157787, LOC105169656, LOC105163381, LOC105178575, LOC105169547, LOC105164671, LOC105164805, LOC105156404, LOC105165866, LOC105171747, LOC105156548, LOC105156834, LOC105168920, LOC105159503, LOC105162483, LOC105173539, LOC105165123, LOC105168115, LOC105178540,
LOC105156315, LOC105164803, LOC105173202, LOC105156205, LOC105168868, LOC105178381, LOC105166852, LOC105178571, LOC105168128, LOC105172524, LOC105172639, LOC105159049, LOC105173691, LOC105165353, LOC105172913, LOC105179059, LOC105160388, LOC105167513, LOC105159713, LOC105165790, LOC105160123, LOC105157391, LOC105161152, LOC105179813, LOC105178235,
LOC105161178, LOC105155580, LOC105175959, LOC105170748, LOC105171485, LOC105175897, LOC105178344, LOC105157835, LOC105180163, LOC105174643, LOC105169169, LOC105166592, LOC105168025, LOC105180079, LOC105163724, LOC105167602, LOC105174604, LOC105156698, LOC105178642, LOC105159757, LOC105163688, LOC105163422, LOC105164561, LOC105165684, LOC105175207,
LOC105175432, LOC105172520, LOC105168027, LOC105160357, LOC105172917, LOC105170274, LOC105165978, LOC105161889, LOC105175832, LOC105163317, LOC105170519, LOC105157603, LOC105172283, LOC105159354, LOC105159471, LOC105155197, LOC105162835, LOC105158762, LOC105177936, LOC105158072, LOC105157467, LOC105176013, LOC105164285, LOC105176044, LOC105160830,
LOC105163695, LOC105159315, LOC105179482, LOC105159057, LOC105163607, LOC105164455, LOC105167560, LOC105169597, LOC105156412, LOC105173716, LOC105178984, LOC105162077, LOC105156794, LOC105170472, LOC105172622, LOC105169048, LOC105160786, LOC105167315, LOC105166797, LOC105167579, LOC105160188, LOC105177951, LOC105155635, LOC105167764, LOC105172654,
LOC105158190, LOC105171331, LOC105157743, LOC105165174, LOC105165385, LOC105175401, LOC105170719, LOC105177504, LOC105178100, LOC105175694, LOC105177867, LOC105167415, LOC105178435, LOC105162907, LOC105169256, LOC105156773, LOC105178820, LOC105159802, LOC105172565, LOC105159986, LOC105162008, LOC105174606, LOC105172027, LOC105176445, LOC105164402,
LOC105158580, LOC105165817, LOC105173602, LOC105175744, LOC105156357, LOC105177498, LOC105179047, LOC105164646, LOC105167438, LOC105172530, LOC105156449, LOC105172693, LOC105178802, LOC105179280, LOC105169160, LOC105164469, LOC105175553, LOC105162668, LOC105162590, LOC105161261, LOC105163687, LOC105158943, LOC105164386, LOC105167090, LOC105158387,
LOC105169858, LOC105165152, LOC105167326, LOC105161503, LOC105176599, LOC105160042, LOC105164385, LOC105178261, LOC105160095, LOC105178715, LOC105159535, LOC105168943, LOC105158487, LOC105173957, LOC105169872, LOC105167784, LOC105163557, LOC105172496, LOC105177004, LOC105172388, LOC105171826, LOC105156379, LOC105160393, LOC105157109, LOC105179554,
LOC105166965, LOC105157100, LOC105173745, LOC105177098, LOC105177400, LOC105169375, LOC105163913, LOC105169263, LOC105166039, LOC105172815, LOC105171393, LOC105157382, LOC105172946, LOC105174712, LOC105171727, LOC105178583, LOC105162945, LOC105170136, LOC105168536, LOC105173112, LOC105160523, LOC105159435, LOC105166219, LOC105170847, LOC105168548,
LOC105160155, LOC105169950, LOC105177919, LOC105170585, LOC105176454, LOC105165211, LOC105157691, LOC105171735, LOC105175594, LOC105155908, LOC105162259, LOC105175097, LOC105173952, LOC105156259, LOC105177085, LOC105161757, LOC105167632, LOC105166869, LOC105173227, LOC105169318, LOC105172174, LOC105169781, LOC105173580, LOC105161943, LOC105170161,
LOC105175735, LOC105158577, LOC105169231, LOC105171279, LOC105162886, LOC105157453, LOC105174843, LOC105166367, LOC105166077, LOC105165473, LOC105167740, LOC105161627, LOC105180213, LOC105169047, LOC105171369, LOC105159328, LOC105169386, LOC105155706, LOC105164193, LOC105170320, LOC105158860, LOC105162196, LOC105171281, LOC105156588, LOC105173689,
LOC105174324, LOC105163368, LOC105174780, LOC105175861, LOC105169352, LOC105176191, LOC105165033, LOC105168515, LOC105171210, LOC105173466, LOC105171152, LOC105175515, LOC105169808, LOC105177462, LOC105159021, LOC105173934, LOC105169867, LOC105164004, LOC105161579, LOC105175754, LOC105177188, LOC105171147, LOC105168929, LOC105160273, LOC105173653,
LOC105171081, LOC105160770, LOC105157242, LOC105167177, LOC105169791, LOC105172383, LOC105164839, LOC105166209, LOC105165125, LOC105168161, LOC105173935, LOC105158962, LOC105155601, LOC105173325, LOC105158882, LOC105178240, LOC105160606, LOC105180104, LOC105172062, LOC105156069, LOC105167319, TRNAT-CGU, LOC105161256, LOC105172220, LOC105162283,
LOC105170312, LOC105157927, LOC105173272, LOC105179376, LOC105173799, LOC105175413, LOC105176167, LOC105173277, LOC105180183, LOC105165292, LOC105173189, LOC105169468, LOC105161249, LOC105156120, LOC105169945, LOC105171173, LOC105173214, LOC105155740, LOC105176297, LOC105157749, LOC105160187, LOC105177811, LOC105163628, LOC105167030, LOC105179355,
LOC105161144, LOC105156958, LOC105164926, LOC105159196, LOC105174302, LOC105172558, LOC105174930, LOC105167417, LOC105161615, LOC105163519, LOC105175771, LOC105178956, LOC105175412, LOC105177559, LOC105155644, LOC105172689, LOC105164585, LOC105161006, LOC105174225, LOC105158420, LOC105158642, LOC105179277, LOC105174911, LOC105177395, LOC105172127,
LOC105172922, LOC105159806, LOC105165916, LOC105158126, LOC105155456, LOC105167271, LOC105164505, LOC105176033, LOC105175967, LOC105177349, LOC105166075, LOC105169718, LOC105160287, LOC105161708, LOC105156184, LOC105158665, LOC105170712, LOC105172301, LOC105173022, LOC105157614, LOC105169818, LOC105178004, LOC105157409, LOC105165455, LOC105163859,
LOC105163466, LOC105159740, LOC105172157, LOC105158741, LOC105163110, LOC105156802, LOC105170648, LOC105156125, LOC105173258, LOC105179075, LOC105174292, LOC105161180, LOC105174731, LOC105177047, LOC105167360, LOC105168605, LOC105172332, LOC105158436, LOC105169193, LOC105164700, LOC105156165, LOC105161298, LOC105172204, LOC105176336, LOC105176094,
LOC105158956, LOC105175819, LOC105171878, LOC105175905, LOC105156231, LOC105159275, LOC105158589, LOC105167456, LOC105157783, LOC105159605, LOC105160376, LOC105166383, LOC105163744, LOC105171685, LOC105161218, LOC105159184, LOC105161234, LOC105163266, LOC105164023, LOC105171633, LOC105175551, LOC105162997, LOC105159163, LOC105159715, LOC105177933,
LOC105156258, LOC105155610, LOC105158146, LOC105158570, LOC105164766, LOC105156248, LOC105156212, LOC105176389, LOC105160462, LOC105179372, LOC105161438, LOC105158795, LOC105164794, LOC105157357, LOC105159502, LOC105176918, LOC105168162, LOC105157822, LOC105175873, LOC105156990, LOC105174993, LOC105178041, LOC105178555, LOC105156710, LOC105173562,
LOC105158324, LOC105168735, LOC105169403, LOC105160226, LOC105168827, LOC105164667, LOC105176590, LOC105164588, LOC105170070, LOC105174036, LOC105167409, LOC105178673, LOC105155727, LOC105170127, LOC105172816, LOC105156707, LOC105170667, LOC105172131, LOC105159654, LOC105162034, LOC105159681, LOC105169176, LOC105177844, LOC105172593, LOC105161799,
LOC105163635, LOC105158040, LOC105155829, LOC105170974, LOC105168926, LOC105168091, LOC105175289, LOC105163494, LOC105176135, LOC105171694, LOC105174628, LOC105167296, LOC105177602, LOC105168887, LOC105162058, LOC105168595, LOC105177548, LOC105165897, LOC105179592, LOC105172660, LOC105179668, LOC105172477, LOC105161463, LOC105177979, LOC105165797,
LOC105167088, LOC105169469, LOC105163909, LOC105168838, LOC105170704, LOC105172817, LOC105171109, LOC105157977, LOC105175793, LOC105171151, LOC105166197, LOC105173511, LOC105167304, LOC105178836, LOC105156822, LOC105179137, LOC105157872, LOC105179240, LOC105164152, LOC105178046, LOC105168531, LOC105158869, LOC105160409, LOC105167050, LOC105165553,
LOC105174822, LOC105157744, LOC105173437, LOC105158413, LOC105174710, LOC105158432, LOC105162251, LOC105158509, LOC105178885, LOC105177527, LOC105166957, LOC105173351, LOC105168459, LOC105172915, LOC105166242, LOC105159529, LOC105163479, LOC105166508, LOC105165209, LOC105155535, LOC105164255, LOC105162603, LOC105167019, LOC105169071, LOC105167874,
LOC105176664, LOC105176092, LOC105177482, LOC105166303, LOC105171738, LOC105177798, LOC105177947, LOC105179271, LOC105161719, LOC105178548, LOC105157604, LOC105172112, LOC105176763, LOC105166868, LOC105170837, LOC105156892, LOC105164396, LOC105172300, LOC105156425, LOC105176229, LOC105179105, LOC105158343, LOC105178128, LOC105156887, LOC105172290,
LOC105174113, LOC105170488, LOC105158469, LOC105178470, LOC105178019, LOC105160861, LOC105173859, LOC105163508, LOC105178165, LOC105166296, LOC105161125, LOC105170317, LOC105177441, LOC105162988, LOC105162043, LOC105174838, LOC105169548, LOC105166582, LOC105172798, LOC105177561, LOC105169962, LOC105171163, LOC105158518, LOC105177549, LOC105174711,
LOC105177797, LOC105176451, LOC105176005, LOC105162053, LOC105175330, LOC105163157, LOC105175217, LOC105167345, LOC105157456, LOC105164229, LOC105162744, LOC105162682, LOC105163938, LOC105157339, LOC105156732, LOC105179528, LOC105168894, LOC105172478, LOC105162777, LOC105157852, LOC105156173, LOC105171794, LOC105158704, LOC105171939, LOC105177675,
LOC105160973, LOC105166781, LOC105161758, LOC105160101, LOC105170063, LOC105162326, LOC105167375, LOC105175524, LOC105161035, LOC105159512, LOC105172766, LOC105165479, LOC105156687, LOC105163016, LOC105179296, LOC105164649, LOC105164909, LOC105166229, LOC105168649, LOC105171187, LOC105172257, LOC105173500, LOC105179701, LOC105166823, LOC105165652,
LOC105168074, LOC105157258, LOC105170125, LOC105163326, LOC105167721, LOC105174694, LOC105162237, LOC105169860, LOC105171641, LOC105161283, LOC105167883, LOC105166320, LOC105173922, LOC105156289, LOC105168127, LOC105159240, LOC105175027, LOC105171295, LOC105157022, LOC105157779, LOC105169847, LOC105169693, LOC105156504, LOC105167938, LOC105163615,
LOC105158326, LOC105168533, LOC105169726, LOC105174719, LOC105156749, LOC105179591, LOC105170593, LOC105161534, LOC105175785, LOC105156005, LOC105171756, LOC105166859, LOC105158246, LOC105161528, LOC105164746, LOC105173247, LOC105160296, LOC105163112, LOC105161756, LOC105159474, LOC105172736, LOC105156719, LOC105158650, LOC105178838, LOC105156232,
LOC105159080, LOC105167836, LOC105167274, LOC105163803, LOC105162569, LOC105176823, LOC105166845, LOC105177393, LOC105158508, LOC105161710, LOC105162601, LOC105177480, LOC105167044, LOC105177451, LOC105157900, LOC105177180, LOC105155743, LOC105179421, LOC105179774, LOC105168412, LOC105164936, LOC105163820, LOC105170502, LOC105157807, LOC105173160,
LOC105178896, LOC105170377, LOC105174180, LOC105162135, LOC105175201, LOC105176407, LOC105166745, LOC105162761, LOC105158384, LOC105179664, LOC105170820, LOC105164477, LOC105164558, LOC105164931, LOC105174767, LOC105165660, LOC105158561, LOC105179149, LOC105179683, LOC105156249, LOC105179745, LOC105167270, TRNAL-CAG, LOC105171123, LOC105161145,
LOC105157988, LOC105169002, LOC105162182, LOC105161725, LOC105168400, LOC105173336, LOC105166897, LOC105164998, LOC105168624, LOC105163726, LOC105160291, LOC105177543, LOC105167693, LOC105170190, LOC105179152, LOC105155959, LOC105168869, LOC105167686, LOC105164064, LOC105166233, LOC105174724, LOC105179243, LOC105172750, LOC105158779, LOC105165585,
LOC105161317, LOC105175131, LOC105163071, LOC105169763, LOC105177460, LOC105173328, LOC105180113, LOC105156131, LOC105157550, LOC105177076, LOC105171833, LOC105159508, LOC105178694, LOC105156633, LOC105163699, LOC105167823, LOC105156738, LOC105173584, LOC105160006, LOC105172473, LOC105156860, LOC105166432, LOC105158714, LOC105161420, LOC105168468,
LOC105170764, LOC105173701, LOC105178592, LOC105167669, LOC105167576, LOC105162254, LOC105170663, LOC105175642, LOC105162751, LOC105168986, LOC105170363, LOC105167191, LOC105168208, LOC105175718, LOC105171542, LOC105166916, LOC105172764, LOC105160476, LOC105169064, LOC105170589, LOC105167136, LOC105165311, LOC105171058, LOC105165220, LOC105159303,
LOC105170024, LOC105163100, LOC105167370, LOC105157118, LOC105164799, LOC105164501, LOC105175056, LOC105168934, LOC105176355, LOC105160894, LOC105156439, LOC105165599, LOC105165714, LOC105175674, LOC105166840, LOC105160215, LOC105164065, LOC105159313, LOC105179106, LOC105156593, LOC105166271, LOC105158854, LOC105158846, LOC105157663, LOC105177736,
LOC105175110, LOC105177999, LOC105167705, LOC105167193, LOC105172123, LOC105167300, LOC105175054, LOC105173031, LOC105176533, LOC105174170, LOC105170886, LOC105171748, LOC105166982, LOC105170562, LOC105172196, LOC105160881, LOC105158791, LOC105175836, LOC105158401, LOC105159274, LOC105163465, LOC105176392, TRNAR-UCU, LOC105162271, LOC105175885,
LOC105179328, LOC105157904, LOC105165984, LOC105159112, LOC105166509, LOC105166137, LOC105169892, LOC105172105, LOC105170355, LOC105156174, LOC105158021, LOC105167589, LOC105173372, LOC105160483, LOC105171091, LOC105180149, LOC105171381, LOC105160199, LOC105170495, LOC105171080, LOC105158683, LOC105167756, LOC105161792, LOC105168310, LOC105165752,
LOC105176724, LOC105177013, LOC105180130, LOC105168584, LOC105168921, LOC105162327, LOC105168936, LOC105161208, LOC105161158, LOC105180328, LOC105165707, LOC105161905, LOC105164480, LOC105162180, LOC105174862, LOC105178225, LOC105175875, LOC105173971, LOC105172556, LOC105174012, LOC105177788, LOC105165406, LOC105176811, LOC105167381, LOC105173777,
LOC105161341, LOC105176645, LOC105165158, LOC105167674, LOC105159525, LOC105169974, LOC105166349, LOC105161866, LOC105156922, LOC105168132, LOC105161504, LOC105178309, LOC105177905, LOC105169097, LOC105159343, LOC105172238, LOC105171684, LOC105160725, LOC105176129, LOC105179479, LOC105170431, LOC105177414, LOC105166414, LOC105160239, LOC105165860,
LOC105173926, LOC105160655, LOC105163400, LOC105174300, LOC105170025, LOC105173212, LOC105157030, LOC105155200, LOC105158015, LOC105176849, LOC105160102, LOC105174682, LOC105162031, LOC105170912, LOC105161746, LOC105158351, LOC105170894, LOC105161209, LOC105178334, LOC105170799, LOC105172032, LOC105158693, LOC105159339, LOC105168320, LOC105162233,
LOC105164873, LOC105177678, LOC105172710, LOC105166803, LOC105174520, LOC105177318, LOC105157180, LOC105168012, LOC105166984, LOC105156345, LOC105165195, LOC105158744, LOC105163817, LOC105161608, LOC105177314, LOC105179993, LOC105165725, LOC105167183, LOC105175523, LOC105160910, LOC105177199, LOC105155565, LOC105163418, LOC105175729, LOC105173891,
LOC105179225, LOC105166068, LOC105176236, LOC105163321, LOC105175249, LOC105158480, LOC105166023, LOC105176583, LOC105161442, LOC105160122, LOC105163377, LOC105159320, LOC105155664, LOC105169898, LOC105163114, LOC105178040, LOC105157041, LOC105172902, LOC105175338, LOC105170231, LOC105165854, LOC105165013, LOC105174472, LOC105174400, LOC105165729,
LOC105164114, LOC105166439, LOC105170112, LOC105175634, LOC105172758, LOC105165260, LOC105155756, LOC105165163, LOC105173381, LOC105177107, LOC105165460, LOC105162275, LOC105179564, LOC105173109, LOC105168588, LOC105168857, LOC105168043, LOC105167612, LOC105163311, LOC105155916, LOC105167781, LOC105172873, LOC105155990, LOC105156295, LOC105158555,
LOC105169390, LOC105173032, LOC105167165, LOC105163618, LOC105173062, LOC105170106, LOC105172413, LOC105175209, LOC105166263, LOC105170807, LOC105178519, LOC105162286, LOC105178861, LOC105170124, LOC105156717, LOC105164739, LOC105163541, LOC105156823, LOC105166066, LOC105157968, LOC105166836, LOC105175447, LOC105178724, LOC105161876, LOC105158746,
LOC105173856, LOC105172106, LOC105160035, LOC105168480, LOC105171177, LOC105169115, LOC105166309, LOC105180031, LOC105160665, LOC105176301, LOC105172830, LOC105156897, LOC105159991, LOC105157200, LOC105160411, LOC105166202, LOC105173744, LOC105169053, LOC105161121, LOC105171770, LOC105158067, LOC105172953, LOC105160373, LOC105178850, LOC105161301,
LOC105165678, LOC105167092, LOC105164882, TRNAA-AGC, LOC105178202, LOC105170418, LOC105171490, LOC105165324, LOC105156927, LOC105162526, LOC105158381, LOC105168738, LOC105155972, LOC105157726, LOC105174160, LOC105179810, LOC105168914, LOC105156399, LOC105162121, LOC105163308, LOC105159635, LOC105164831, LOC105159489, LOC105177906, LOC105164659,
LOC105169774, LOC105174929, LOC105172268, LOC105171510, LOC105160282, LOC105170777, LOC105168197, LOC105161954, LOC105164526, LOC105180028, LOC105161453, LOC105156803, LOC105163198, LOC105167281, LOC105163989, LOC105158888, LOC105161069, TRNAE-UUC, LOC105164796, LOC105162828, LOC105163060, LOC105179764, LOC105165219, LOC105162923, LOC105176741,
LOC105176034, LOC105178192, LOC105157619, LOC105174398, LOC105177306, LOC105172951, LOC105164412, LOC105157285, LOC105164861, LOC105176478, LOC105174283, LOC105178131, LOC105157707, LOC105164565, LOC105178279, LOC105172670, LOC105166058, LOC105158660, LOC105170802, LOC105158605, LOC105166177, LOC105177622, LOC105164003, LOC105169376, LOC105172588,
LOC105165323, LOC105175746, LOC105170916, LOC105170111, LOC105180154, LOC105163591, LOC105168545, LOC105171353, LOC105159209, LOC105175777, LOC105167914, LOC105163425, LOC105169931, LOC105155674, LOC105179461, LOC105161693, LOC105159961, LOC105158756, LOC105158412, LOC105179535, LOC105160036, LOC105165118, LOC105177146, LOC105159800, LOC105162893,
LOC105173164, LOC105179944, LOC105179420, LOC105156984, LOC105160566, LOC105163560, LOC105156535, LOC105173296, LOC105172925, LOC105171301, LOC105161970, LOC105166437, LOC105164231, LOC105162739, LOC105165831, LOC105167533, LOC105170209, LOC105171093, LOC105161247, LOC105172549, LOC105179612, LOC105178625, LOC105177983, LOC105171039, LOC105160289,
LOC105173996, LOC105157084, LOC105160297, LOC105173229, LOC105173218, LOC105178497, LOC105165428, LOC105170033, LOC105177895, LOC105177190, LOC105180284, LOC105166213, LOC105156665, LOC105168680, LOC105173718, LOC105155777, LOC105176288, LOC105178919, LOC105169232, LOC105163891, LOC105168542, LOC105171525, LOC105164097, LOC105172490, LOC105158468
